Organism: Digitaria exilis
Source: MapMan bin assignment (PLAZA 5.0)

Genes assigned to this bin (4):
Dexi1A01G0027080, Dexi3A01G0016890, Dexi1B01G0028370, Dexi3B01G0017310

MapMan bin: Protein biosynthesis > ribosome biogenesis > large ribosomal subunit (LSU) > LSU proteome > component RPL35a
Identifier: 17.1.2.1.36
Parent bin: Protein biosynthesis > ribosome biogenesis > large ribosomal subunit (LSU) > LSU proteome
